Organism: Sorghum bicolor
Source: MapMan bin assignment (PLAZA 5.0)

Genes assigned to this bin (1):
- LOC8070976 (recQ-mediated genome instability protein 1)

MapMan bin: Cell cycle organisation > mitosis and meiosis > meiotic recombination > meiotic crossover > RTR Holliday junction dissolution complex > non-catalytic component RMI1
Identifier: 13.3.5.5.3.3
Parent bin: Cell cycle organisation > mitosis and meiosis > meiotic recombination > meiotic crossover > RTR Holliday junction dissolution complex
